Xenobiotics metabolism in Enterococcus saccharolyticus 30 1
Subsystem of AGORA2 Enterococcus saccharolyticus 30 1, a genome-scale metabolic model of Enterococcus saccharolyticus 30 1, version 2.01. It holds 31 reactions and 29 genes.

- Aldophosphamide + H+ + NADH <-> Alcophosphamide + NAD+ in the cytosol. alcophosphamide:NAD+ oxidoreductase, encoded by HMPREF9478_RS02320 or HMPREF9478_RS07635 or WP_005472820.1 or WP_005470519.1 or WP_005470824.1.
- H2O + NAD+ + o-Formylbenzoic acid <-> 2 H+ + NADH + Phthalate in the cytosol. 2-carboxybenzaldehyde dehydrogenase, encoded by HMPREF9478_RS11710 or WP_005472640.1.
- Cyanohydrin <-> hydrogen cyanide + Ketone in the cytosol. Cyanohydrin benzaldehyde-lyase, encoded by WP_002362827.1.
- cis-3-Chloro-2-propene-1-ol + NAD+ <-> cis-3-Chloroallyl aldehyde + H+ + NADH in the cytosol. cis-3-Chloro-2-propene-1-ol:NAD+ oxidoreductase, encoded by HMPREF9478_RS02320 or HMPREF9478_RS07635 or WP_005472820.1 or WP_005470519.1 or WP_005470824.1.
- Cyclopropylmelamine + H2O + H+ <-> N-Cyclopropylammeline + Ammonium in the cytosol. Cyromazine hydrolase, encoded by HMPREF9478_RS11465.
- N-Cyclopropylammeline + H2O + H+ <-> N-Cyclopropylammelide + Ammonium in the cytosol. N-Cyclopropylammeline Hydrolase, encoded by HMPREF9478_RS11465.
- N-Cyclopropylammelide + H2O + H+ <-> Cyanuric acid + Cyclopropylamine in the cytosol. N-Cyclopropylammelide Hydrolase, encoded by HMPREF9478_RS11465.
- Cephalosporin C + H2O <-> Acetate + Deacetylcephalosporin C + H+ in the cytosol. Cephalosporin-C acetylhdrolase, encoded by WP_005471169.1.
- Dichloromethane + H2O <-> 2 Hydrochloric Acid + formaldehyde in the cytosol. Dichloromethane chloride-lyase (chloride-hydrolysing), encoded by WP_003127037.1 or HMPREF9478_RS10465.
- formaldehyde + Mycothiol + NAD+ <-> H+ + NADH + S-Formylmycothiol in the cytosol. formaldehyde:NAD+ oxidoreductase (mycothiol-formylating), encoded by WP_005472640.1 or HMPREF9478_RS11710.
- 5,6-Dihydro-5-fluorouracil + H2O <-> alpha-Fluoro-beta-ureidopropionic acid + H+ in the cytosol. 5,6-dihydro-5-fluorouracil amidohydrolase, encoded by HMPREF9478_RS11305.
- 5-Deoxy-5-fluorocytidine + H2O + H+ <-> 5-Deoxy-5-fluorouridine + Ammonium in the cytosol. 5-deoxy-5-fluorocytidine aminohydrolase, encoded by HMPREF9478_RS05545.
- N-Formimino-L-aspartate <-> H2O + Imidazolone acetate in the cytosol. N-Formimino-L-aspartate hydroxylase, encoded by HMPREF9478_RS07815.
- 5-Fluorodeoxyuridine + ATP <-> 5-Fluorodeoxyuridine monophosphate + ADP in the cytosol. ATP:5-fluorodeoxyuridine 5-phosphotransferase, encoded by WP_003126839.1.
- 5-Fluorouracil + H+ + 5-Phospho-alpha-D-ribose 1-diphosphate <-> 5-Fluorouridine monophosphate + Diphosphate in the cytosol. 5-fluorouridine monophosphate:diphosphate phospho-alpha-D-ribosyl-transferase, encoded by WP_005472504.1 or HMPREF9478_RS11155.
- epsilon-Caprolactam + H2O <-> 6-Aminohexanoate in the cytosol. 2-Hydroxy-cyclohexan-1-one amidohydrolase, encoded by HMPREF9478_RS07815.
- Chloral Hydrate + H+ + NADH -> Trichloroethanol + H2O + NAD+ in the cytosol. Trichloroethanol:NAD+ Oxidoreductase (EC 1.1.1.1), encoded by WP_005472820.1 or HMPREF9478_RS07635 or HMPREF9478_RS02320 or WP_005470824.1 or WP_005470519.1.
- 2-Hydroxy-4-hydroxymethyl-benzaldehyde + H2O + NAD+ <-> 4-Hydroxymethylsalicylate + 2 H+ + NADH in the cytosol. 4-Hydroxymethylsalicylaldehyde: NAD+ Oxidoreductase, encoded by WP_005472640.1 or HMPREF9478_RS11710.
- 1-Hydroxy-2-naphthaldehyde + H2O + NAD+ <-> 1-Hydroxy-2-naphthoate + 2 H+ + NADH in the cytosol. 1-Hydroxy-2-naphthaldehyde: NAD+ Oxidoreductase, encoded by WP_005472640.1 or HMPREF9478_RS11710.
- 4-Hydroxy-5-phenyltetrahydro-1,3-oxazin-2-one + NAD+ <-> 5-Phenyl-1,3-oxazinane-2,4-dione + H+ + NADH in the cytosol. 4-hydroxy-5-phenyltetrahydro-1,3-oxazin-2-one:NAD+ oxidoreductase, encoded by WP_005472820.1 or HMPREF9478_RS07635 or HMPREF9478_RS02320 or WP_005470519.1 or WP_005470824.1.
- ATP + Deoxy-5-methylcytidylate <-> 5-Methyldeoxycytidine diphosphate + ADP in the cytosol. ATP:5-methyldeoxycytidine-5-phosphate phosphotransferase, encoded by WP_003126869.1.
- H2O + 2-Hydroxy-3-methylbenzaldehyde + NAD+ <-> 3-Methylsalicylate + 2 H+ + NADH in the cytosol. 3-Methylsalicylaldehyde: NAD+ Oxidoreductase, encoded by WP_005472640.1 or HMPREF9478_RS11710.
- 1-Naphthaldehyde + H2O + NAD+ <-> alpha-Naphthoic acid + 2 H+ + NADH in the cytosol. 1-Naphthaldehyde: NAD+ Oxidoreductase, encoded by HMPREF9478_RS11710 or WP_005472640.1.
- 2-Naphthaldehyde + H2O + NAD+ <-> beta-Naphthoic acid + 2 H+ + NADH in the cytosol. 2-Naphthaldehyde: NAD+ Oxidoreductase, encoded by HMPREF9478_RS11710 or WP_005472640.1.
- H2O + Penicillin <-> H+ + Penicilloic acid in the cytosol. Penicillin hydrolase, encoded by HMPREF9478_RS11305.
- H2O + Penicillin G -> Benzylpenicilloic acid + H+ in the cytosol. Penicillin G Hydrolase, encoded by HMPREF9478_RS11305.
- 2-Phenyl-1,3-propanediol monocarbamate + NAD+ <-> 3-Carbamoyl-2-phenylpropionaldehyde + H+ + NADH in the cytosol. 2-phenyl-1,3-propanediol monocarbamate:NAD+ oxidoreductase, encoded by HMPREF9478_RS02320 or WP_005472820.1 or HMPREF9478_RS07635 or WP_005470824.1 or WP_005470519.1.
- ATP + Streptomycin <-> ADP + Streptomycin 6-phosphate in the cytosol. ATP:streptomycin 6-phosphotransferase, encoded by WP_021149130.1 or HMPREF9478_RS04260 or WP_040013656.1 or HMPREF9478_RS12095.
- NAD+ + trans-3-Chloro-2-propene-1-ol <-> H+ + NADH + trans-3-Chloroallyl aldehyde in the cytosol. trans-3-Chloro-2-propene-1-ol:NAD+ oxidoreductase, encoded by HMPREF9478_RS07635 or WP_005472820.1 or HMPREF9478_RS02320 or WP_005470519.1 or WP_005470824.1.
- 6-Thioinosine 5-monophosphate + H2O + NAD+ <-> 6-Thioxanthine 5-monophosphate + H+ + NADH in the cytosol. 6-thioinosine 5-monophosphate:NAD+ oxidoreductase, encoded by WP_005473107.1.
- ATP + Viomycin <-> ADP + H+ + O-Phosphoviomycin in the cytosol. ATP:viomycin O-phosphotransferase, encoded by HMPREF9478_RS05890 or WP_003126452.1 or WP_003127064.1 or WP_005471133.1 or WP_005471407.1.

Genes: HMPREF9478_RS02320, HMPREF9478_RS07635, WP_005472820.1, WP_005470519.1, WP_005470824.1, HMPREF9478_RS11710, WP_005472640.1, WP_002362827.1, HMPREF9478_RS11465, WP_005471169.1, WP_003127037.1, HMPREF9478_RS10465, HMPREF9478_RS11305, HMPREF9478_RS05545, HMPREF9478_RS07815, WP_003126839.1, WP_005472504.1, HMPREF9478_RS11155, WP_003126869.1, WP_021149130.1, HMPREF9478_RS04260, WP_040013656.1, HMPREF9478_RS12095, WP_005473107.1, HMPREF9478_RS05890, WP_003126452.1, WP_003127064.1, WP_005471133.1, WP_005471407.1